Organism: Eucalyptus grandis
Source: MapMan bin assignment (PLAZA 5.0)

TRNA/rRNA cytidine acetyltransferase (1):
- LOC104415840 (RNA cytidine acetyltransferase 1)

Adaptor protein (1):
- LOC104433861 (THUMP domain-containing protein 1 homolog)

MapMan bin: RNA processing > RNA modification > acetylation
Identifier: 16.5.9
Parent bin: RNA processing > RNA modification
Child terms with annotated genes: RNA processing > RNA modification > acetylation > tRNA/rRNA cytidine acetyltransferase (1); RNA processing > RNA modification > acetylation > adaptor protein (1)
